Organism: Aegilops tauschii
Source: MapMan bin assignment (PLAZA 5.0)

Genes assigned to this bin (1):
- AET7Gv20647100

MapMan bin: Protein homeostasis > ubiquitin-proteasome system > ubiquitin-fold protein deconjugation > ubiquitin deconjugation > OTU deubiquitinase activities > deubiquitinase (OTU1)
Identifier: 19.2.3.1.2.1
Parent bin: Protein homeostasis > ubiquitin-proteasome system > ubiquitin-fold protein deconjugation > ubiquitin deconjugation > OTU deubiquitinase activities
